Carbohydrates and related molecules in Nodularia spumigena CCY9414
Subsystem of EMBL GEMs Nodularia spumigena CCY9414, a genome-scale metabolic model of Nodularia spumigena CCY9414. It holds 3 reactions and 3 genes.
The model file names no subsystems; reactions are grouped by the subsystem or pathway that their identifiers have in BiGG, VMH, KEGG or MetaCyc, so a group may be only a fragment of its pathway.

reaction | equation | compartment | EC | gene rule | PMID
FORAMD | H2O + Formamide → Formate + Ammonium | cytosol | 3.5.1.49 | WP_006198392.1 or WP_006198431.1 | -
INSCR: Inositol catabolic reactions  lumped | ATP + 2-Inosose → ADP + Dihydroxyacetone phosphate + 2 H+ + Malonate semialdehyde | cytosol | - | - | -
PGMT_B: B phosphoglucomutase | Beta D glucose 6 phosphate ⇌ Beta D Glucose 1 phosphate | cytosol | 5.4.2.6 | WP_006194230.1 | -